NAD(+) biosynthesis in Kerstersia gyiorum

Class: Cofactor biosynthesis. Proteins placed by automatic annotation (unreviewed entries).

Sub-pathway: iminoaspartate from L-aspartate (dehydrogenase route)
Step 1 of 1: aspartate dehydrogenase (EC 1.4.1.21). Genes: nadX (AAV32_06850, A0A171KT59)
  L-aspartate + NADP(+) + H2O = oxaloacetate + NH4(+) + NADPH + H(+) [RHEA:11784]
  L-aspartate + NAD(+) + H2O = oxaloacetate + NH4(+) + NADH + H(+) [RHEA:11788]
Step 1 of 1: aspartate dehydrogenase (EC 1.4.1.21). Genes: nadX (AAV32_10730, A0A171KS26)
  L-aspartate + NAD(+) + H2O = oxaloacetate + NH4(+) + NADH + H(+) [RHEA:11788]
  L-aspartate + NADP(+) + H2O = oxaloacetate + NH4(+) + NADPH + H(+) [RHEA:11784]

Sub-pathway: iminoaspartate from L-aspartate (oxidase route)
Step 1 of 1: L-aspartate oxidase (EC 1.4.3.16). Genes: AAV32_10255 (A0A171KRQ4)
  L-aspartate + O2 = iminosuccinate + H2O2 [RHEA:25876]

Sub-pathway: nicotinate D-ribonucleotide from nicotinate
Step 1 of 1: nicotinate phosphoribosyltransferase (EC 6.3.4.21). Genes: pncB (AAV32_01525, A0A171KVW0)
  5-phospho-alpha-D-ribose 1-diphosphate + nicotinate + ATP + H2O = nicotinate beta-D-ribonucleotide + ADP + phosphate + diphosphate [RHEA:36163]

Sub-pathway: quinolinate from L-kynurenine
Step 3 of 3: 3-hydroxyanthranilate 3,4-dioxygenase (EC 1.13.11.6). Genes: nbaC (AAV32_13570, A0A171KQ42)
  3-hydroxyanthranilate + O2 = (2Z,4Z)-2-amino-3-carboxymuconate 6-semialdehyde [RHEA:17953]

Sub-pathway: quinolinate from iminoaspartate
Step 1 of 1: quinolinate synthase (EC 2.5.1.72). Genes: AAV32_10250 (A0A171KRQ3)
  iminosuccinate + dihydroxyacetone phosphate = quinolinate + phosphate + 2 H2O + H(+) [RHEA:25888]

Sub-pathway: nicotinate D-ribonucleotide from quinolinate
Step 1 of 1: nicotinate-nucleotide diphosphorylase (carboxylating) (EC 2.4.2.19). Genes: AAV32_10245 (A0A171KRQ2)
  nicotinate beta-D-ribonucleotide + CO2 + diphosphate = quinolinate + 5-phospho-alpha-D-ribose 1-diphosphate + 2 H(+) [RHEA:12733]

Sub-pathway: deamido-NAD(+) from nicotinate D-ribonucleotide
Step 1 of 1: nicotinate-nucleotide adenylyltransferase (EC 2.7.7.18). Genes: nadD (AAV32_14710, A0A171KPJ7)
  nicotinate beta-D-ribonucleotide + ATP + H(+) = deamido-NAD(+) + diphosphate [RHEA:22860]

Sub-pathway: NAD(+) from deamido-NAD(+) (L-Gln route)
Step 1 of 1: NAD(+) synthase (glutamine-hydrolyzing) (EC 6.3.5.1). Genes: nadE (AAV32_00555, A0A171KWY7)
  deamido-NAD(+) + L-glutamine + ATP + H2O = L-glutamate + AMP + diphosphate + NAD(+) + H(+) [RHEA:24384]
